A KEGG organism pathway
Organism: Numenius arquata (Eurasian curlew) (Eukaryotes > Animals > Birds > other Neoaves)
Projected from a reference pathway through KEGG orthologs, so not all of it need apply to this organism.
Only part of this genome's gene assignments is listed here.

Genes:
* PSMA1 (141465286): 20S proteasome subunit alpha 6 [K02725; EC 3.4.25.1]
* PSMA2 (141463848): 20S proteasome subunit alpha 2 [K02726; EC 3.4.25.1]
* PSMA3 (141465299): 20S proteasome subunit alpha 7 [K02727; EC 3.4.25.1]
* PSMA4 (141470554): 20S proteasome subunit alpha 3 [K02728; EC 3.4.25.1]
* PSMA5 (141478942): 20S proteasome subunit alpha 5 [K02729; EC 3.4.25.1]
* PSMA6 (141465537): 20S proteasome subunit alpha 1 [K02730; EC 3.4.25.1]
* PSMA7 (141470706): 20S proteasome subunit alpha 4 [K02731; EC 3.4.25.1]
* PSMB1 (141479380): 20S proteasome subunit beta 6 [K02732; EC 3.4.25.1]
* PSMB2 (141474221): 20S proteasome subunit beta 4 [K02734; EC 3.4.25.1]
* PSMB3 (141474898): 20S proteasome subunit beta 3 [K02735; EC 3.4.25.1]
* PSMB4 (141476038): 20S proteasome subunit beta 7 [K02736; EC 3.4.25.1]
* PSMB7 (141473755): 20S proteasome subunit beta 2 [K02739; EC 3.4.25.1]
* PSMD2 (141468135): 26S proteasome regulatory subunit N1 [K03028]
* PSMD14 (141462961): 26S proteasome regulatory subunit N11 [K03030]
* PSMD8 (141478217): 26S proteasome regulatory subunit N12 [K03031]
* PSMD1 (141468613): 26S proteasome regulatory subunit N2 [K03032]
* PSMD3 (141474751): 26S proteasome regulatory subunit N3 [K03033]
* PSMD12 (141472766): 26S proteasome regulatory subunit N5 [K03035]
* PSMD11 (141474825): 26S proteasome regulatory subunit N6 [K03036]
* PSMD6 (141467310): 26S proteasome regulatory subunit N7 [K03037]
* PSMD7 (141471409): 26S proteasome regulatory subunit N8 [K03038]
* PSMD13 (141465478): 26S proteasome regulatory subunit N9 [K03039]
* PSMC2 (141479709): 26S proteasome regulatory subunit T1 [K03061]
* PSMC1 (141466223): 26S proteasome regulatory subunit T2 [K03062]
* PSMC6 (141465996): 26S proteasome regulatory subunit T4 [K03064]
* PSMC3 (141465176): 26S proteasome regulatory subunit T5 [K03065]
* IFNG (141479241): interferon gamma [K04687]
* ADRM1 (141470678): 26S proteasome regulatory subunit N13 [K06691]
* PSME3 (141474703): proteasome activator subunit 3 (PA28 gamma) [K06698]
* PSME4 (141473982): proteasome activator subunit 4 [K06699]
* PSMF1 (141470970): proteasome inhibitor subunit 1 (PI31) [K06700]
* SEM1 (141466631): 26 proteasome complex subunit DSS1 [K10881]
* POMP (141479191): proteasome maturation protein [K11599]

This pathway is Proteasome - Numenius arquata (Eurasian curlew).
KEGG pathway narq03050
Class: Genetic Information Processing > Folding, sorting and degradation
